Lelliottia_amnigena_S47_bc47_testmultiplegenomes (TheMEMOLab/SalmonMicrobialGenomeAtlas_SMGA): Peptidoglycan biosynthesis
Organism: Lelliottia amnigena
7 reactions and 5 genes.
The model file names no subsystems; reactions are grouped by the subsystem or pathway that their identifiers have in BiGG, VMH, KEGG or MetaCyc, so a group may be only a fragment of its pathway.

1. UDP N acetylmuramoyl L alanyl D glutamyl L lysine alanyl D alanine, EC 6.3.2.10
   ATP + D-Alanyl-D-alanine + UDP-N-acetylmuramoyl-L-alanyl-gamma-D-glutamyl-L-lysine => H+ + ADP + Phosphate + UDP-N-acetylmuramoyl-L-alanyl-gamma-D-glutamyl-L-lysyl-D-alanyl-D-alanine  (cytosol)
   Genes: Lelliottia_amnigena_S47_bc47__testmultiplegenomes.RAST.CDS.3115

2. UDPMurAcoyl L Ala D gamma Glu L Lys D Ala D Ala undecaprenyl phosphate phospho N acetylmuramoyl pentapeptide transferase, EC 2.7.8.13
   UDP-N-acetylmuramoyl-L-alanyl-gamma-D-glutamyl-L-lysyl-D-alanyl-D-alanine + Undecaprenyl phosphate <=> UMP + Undecaprenyl-diphospho-N-acetylmuramoyl-L-alanyl-gamma-D-glutamyl-L-lysyl-D-alanyl-D-alanine  (cytosol)
   Genes: Lelliottia_amnigena_S47_bc47__testmultiplegenomes.RAST.CDS.3114

3. UDP N acetyl D glucosamine N acetyl alpha D muramyloyl L Ala gamma D Glu L Lys D Ala D Ala diphosphoundecaprenol 4 beta N acetylglucosaminlytransferase, EC 2.4.1.227
   UDP-N-acetyl-D-glucosamine + Undecaprenyl-diphospho-N-acetylmuramoyl-L-alanyl-gamma-D-glutamyl-L-lysyl-D-alanyl-D-alanine <=> UDP + Undecaprenyl-diphospho-N-acetylmuramoyl-(N-acetylglucosamine)-L-alanyl-gamma-D-glutamyl-L-lysyl-D-alanyl-D-alanine  (cytosol)
   Genes: Lelliottia_amnigena_S47_bc47__testmultiplegenomes.RAST.CDS.3111

4. Undecaprenyl diphospho N acetylmuramoyl N acetylglucosamine L alanyl gamma D glutamyl L lysyl D alanyl D alanine ammonia ligase ADP forming, EC 6.3.5.-
   ATP + Ammonium + Undecaprenyl-diphospho-N-acetylmuramoyl-(N-acetylglucosamine)-L-alanyl-gamma-D-glutamyl-L-lysyl-D-alanyl-D-alanine => H+ + ADP + Phosphate + Undecaprenyl-diphospho-N-acetylmuramoyl-(N-acetylglucosamine)-L-alanyl-D-isoglutaminyl-L-lysyl-D-alanyl-D-alanine  (cytosol)
   Genes: Lelliottia_amnigena_S47_bc47__testmultiplegenomes.RAST.CDS.3953

5. UDP N acetylmuramoyl L alanyl gamma D glutamyl meso 2 6 diaminopimeloyl D alanyl D alanine undecaprenyl phosphate phospho N acetylmuramoyl pentapeptide transferase, EC 2.7.8.13
   UDP-N-acetylmuramoyl-L-alanyl-D-glutamyl-meso-2,6-diaminopimeloyl-D-alanyl-D-alanine + Undecaprenyl phosphate <=> UMP + Undecaprenyl-diphospho-N-acetylmuramoyl-L-alanyl-D-glutamyl-meso-2,6-diaminopimeloyl-D-alanyl-D-alanine  (cytosol)
   Genes: Lelliottia_amnigena_S47_bc47__testmultiplegenomes.RAST.CDS.3114

6. UDP N acetyl D glucosamine undecaprenyl diphospho N acetylmuramoyl L alanyl gamma D glutamyl meso 2 6 diaminopimeloyl D alanyl D alanine 4 beta N acetylglucosaminlytransferase, EC 2.4.1.227
   UDP-N-acetyl-D-glucosamine + Undecaprenyl-diphospho-N-acetylmuramoyl-L-alanyl-D-glutamyl-meso-2,6-diaminopimeloyl-D-alanyl-D-alanine <=> UDP + Undecaprenyl-diphospho-N-acetylmuramoyl-(N-acetylglucosamine)-L-ala-D-glu-meso-2,6-diaminopimeloyl-D-ala-D-ala  (cytosol)
   Genes: Lelliottia_amnigena_S47_bc47__testmultiplegenomes.RAST.CDS.3111

7. undecaprenyl diphosphate phosphohydrolase, EC 3.6.1.27
   H2O + Undecaprenyl diphosphate => 2 H+ + Phosphate + Undecaprenyl phosphate  (cytosol)
   Genes: Lelliottia_amnigena_S47_bc47__testmultiplegenomes.RAST.CDS.4673

Genes: Lelliottia_amnigena_S47_bc47__testmultiplegenomes.RAST.CDS.3115, Lelliottia_amnigena_S47_bc47__testmultiplegenomes.RAST.CDS.3953, Lelliottia_amnigena_S47_bc47__testmultiplegenomes.RAST.CDS.3111, Lelliottia_amnigena_S47_bc47__testmultiplegenomes.RAST.CDS.4673, Lelliottia_amnigena_S47_bc47__testmultiplegenomes.RAST.CDS.3114